Organism: Tarenaya hassleriana
Source: MapMan bin assignment (PLAZA 5.0)

Genes assigned to this bin (1):
- THA.LOC104801920

MapMan bin: Secondary metabolism > phenolics > flavonoid biosynthesis > anthocyanidins > dihydroflavonol 4-reductase
Identifier: 9.2.2.10.1
Parent bin: Secondary metabolism > phenolics > flavonoid biosynthesis > anthocyanidins
